Pathway: Monobactam biosynthesis - Sphingopyxis sp. J-6
KEGG pathway spjj00261
Organism: Sphingopyxis sp. J-6 (Prokaryotes > Bacteria > Alphaproteobacteria > Sphingopyxis)
The steps and any description are KEGG's general ones. This genome's genes are matched to them by orthology.
Class: Metabolism > Biosynthesis of other secondary metabolites

Reactions
  L-Aspartate => 4-Phospho-L-aspartate. ATP + L-Aspartate <=> ADP + 4-Phospho-L-aspartate (R00480, EC 2.7.2.4). Catalysed by aspartate kinase: V6U71_04365.
  Sulfate => Adenylyl sulfate. ATP + Sulfate <=> Diphosphate + Adenylyl sulfate (R00529, EC 2.7.7.4). Catalysed by bifunctional enzyme CysN/CysC: cysN (V6U71_02720), cysN (V6U71_09655); sulfate adenylyltransferase subunit 2: cysD (V6U71_02715), cysD (V6U71_09650).
  Pyruvate + L-Aspartate 4-semialdehyde => (2S,4S)-4-Hydroxy-2,3,4,5-tetrahydrodipicolinate. L-Aspartate 4-semialdehyde + Pyruvate <=> (2S,4S)-4-Hydroxy-2,3,4,5-tetrahydrodipicolinate + H2O (R10147, EC 4.3.3.7). Catalysed by 4-hydroxy-tetrahydrodipicolinate synthase: dapA (V6U71_06680).
  (2S,4S)-4-Hydroxy-2,3,4,5-tetrahydrodipicolinate => 2,3,4,5-Tetrahydrodipicolinate. 2,3,4,5-Tetrahydrodipicolinate + NAD+ + H2O <=> (2S,4S)-4-Hydroxy-2,3,4,5-tetrahydrodipicolinate + NADH + H+ (R04198, EC 1.17.1.8). Catalysed by 4-hydroxy-tetrahydrodipicolinate reductase: dapB (V6U71_21860).
  (2S,4S)-4-Hydroxy-2,3,4,5-tetrahydrodipicolinate => 2,3,4,5-Tetrahydrodipicolinate. 2,3,4,5-Tetrahydrodipicolinate + NADP+ + H2O <=> (2S,4S)-4-Hydroxy-2,3,4,5-tetrahydrodipicolinate + NADPH + H+ (R04199, EC 1.17.1.8). Catalysed by 4-hydroxy-tetrahydrodipicolinate reductase: dapB.

Other genes on the map
  V6U71_16825: aspartate-semialdehyde dehydrogenase [K00133; EC 1.2.1.11]
